Galactose metabolism - Helicobacter pylori 26695
KEGG pathway hpy00052
Organism: Helicobacter pylori 26695 (Prokaryotes > Bacteria > Campylobacterota > Helicobacter)
The steps and any description are KEGG's general ones. This genome's genes are matched to them by orthology.
Class: Metabolism > Carbohydrate metabolism

[Reactions]
* UDP-alpha-D-galactose <=> UDP-glucose. UDP-glucose <=> UDP-alpha-D-galactose (R00291, EC 5.1.3.2). Catalysed by UDP-glucose 4-epimerase: HP_0360.
* alpha-D-Glucose <=> alpha-D-Glucose 6-phosphate. ATP + alpha-D-Glucose <=> ADP + alpha-D-Glucose 6-phosphate (R01786, EC 2.7.1.2). Catalysed by glucokinase: HP_1103.
* D-Glucose 1-phosphate <=> UDP-glucose. UTP + D-Glucose 1-phosphate <=> Diphosphate + UDP-glucose (R00289, EC 2.7.7.9). Catalysed by UTP--glucose-1-phosphate uridylyltransferase: HP_0646.
* D-Glucose 1-phosphate <=> alpha-D-Glucose 6-phosphate (R00959, EC 5.4.2.2). Catalysed by phosphomannomutase / phosphoglucomutase: HP_1275.
